# Protein homeostasis > ubiquitin-proteasome system > ubiquitin-fold protein conjugation > RUB/NEDD8 conjugation (neddylation)

Organism: Carica papaya
Source: MapMan bin assignment (PLAZA 5.0)

Protein homeostasis > ubiquitin-proteasome system > ubiquitin-fold protein conjugation > RUB/NEDD8 conjugation (neddylation) > RUB activating E1 heterodimer (2):
Cpa.g.sc147.13 Cpa.g.sc87.77

Protein homeostasis > ubiquitin-proteasome system > ubiquitin-fold protein conjugation > RUB/NEDD8 conjugation (neddylation) > RUB conjugation E2 protein (RCE1) (2):
Cpa.g.sc158.15, Cpa.g.sc62.113

Protein homeostasis > ubiquitin-proteasome system > ubiquitin-fold protein conjugation > RUB/NEDD8 conjugation (neddylation) > RUB ligase E3 activities (2):
- Cpa.g.sc32.66
- Cpa.g.sc28.28

Identifier: 19.2.2.3
Parent bin: Protein homeostasis > ubiquitin-proteasome system > ubiquitin-fold protein conjugation
Child terms with annotated genes: Protein homeostasis > ubiquitin-proteasome system > ubiquitin-fold protein conjugation > RUB/NEDD8 conjugation (neddylation) > RUB activating E1 heterodimer (2); Protein homeostasis > ubiquitin-proteasome system > ubiquitin-fold protein conjugation > RUB/NEDD8 conjugation (neddylation) > RUB conjugation E2 protein (RCE1) (2); Protein homeostasis > ubiquitin-proteasome system > ubiquitin-fold protein conjugation > RUB/NEDD8 conjugation (neddylation) > RUB ligase E3 activities (2)
